FAD biosynthesis in Kribbella jiaozuonensis

Class: Cofactor biosynthesis. Proteins placed by automatic annotation (unreviewed entries).

Sub-pathway: FAD from FMN
Step 1 of 1: FAD synthase (EC 2.7.7.2); riboflavin kinase (EC 2.7.1.26). Genes: FDA38_14625 (A0A4U3LXX8)
  FMN + ATP + H(+) = FAD + diphosphate [RHEA:17237]
  riboflavin + ATP = FMN + ADP + H(+) [RHEA:14357]
